Oxidative phosphorylation in Hyalomma marginatum

Class: Energy metabolism. Proteins placed by automatic annotation (unreviewed entries).

Member: cytochrome-c oxidase (EC 7.1.1.9). Genes: COI (Q8HAW2), A0A219YLY7, A0A6C0RHY3, A0A6C0RI54, A0A6C0RJH0, A0A6C0RKB9, A0A6C0RKE6, A0A6C0RLD0, COX1 (A0A889ZE67)
  4 Fe(II)-[cytochrome c] + O2 + 8 H(+)(in) = 4 Fe(III)-[cytochrome c] + 2 H2O + 4 H(+)(out) [RHEA:11436]
